Pathway: O-Antigen nucleotide sugar biosynthesis - Schistocerca gregaria (desert locust)
KEGG pathway sgre00541
Organism: Schistocerca gregaria (desert locust) (Eukaryotes > Animals > Insects > other Insecta)
Derived from the reference map by orthology, which does not show that the pathway is active here.
Class: Metabolism > Glycan biosynthesis and metabolism

GDP-L-Fuc biosynthesis, GDP-Man => GDP-L-Fuc (module M01016, complete in this genome)
Step 1: GDP-mannose => GDP-4-dehydro-6-deoxy-D-mannose. GDP-mannose <=> GDP-4-dehydro-6-deoxy-D-mannose + H2O (R00888, EC 4.2.1.47). Catalysed by GDPmannose 4,6-dehydratase: Gmd (126344094).
Step 2: GDP-4-dehydro-6-deoxy-D-mannose => GDP-L-fucose. GDP-L-fucose + NADP+ <=> GDP-4-dehydro-6-deoxy-D-mannose + NADPH + H+ (R05692, EC 1.1.1.271). Catalysed by GDP-L-fucose synthase: Gmer (126284939).

Further reactions
- UDP-glucose => UDP-glucuronate. UDP-glucose + H2O + 2 NAD+ <=> UDP-glucuronate + 2 NADH + 2 H+ (R00286, EC 1.1.1.22). Catalysed by UDPglucose 6-dehydrogenase: sgl (126266657).
- N-Acetyl-D-mannosamine 6-phosphate <=> N-Acetylneuraminate 9-phosphate. N-Acetylneuraminate 9-phosphate + Orthophosphate <=> N-Acetyl-D-mannosamine 6-phosphate + Phosphoenolpyruvate + H2O (R04435, EC 2.5.1.56, 2.5.1.57). Catalysed by sialic acid synthase: NANS (126267101).
- D-Mannose 6-phosphate => 3-Deoxy-D-glycero-D-galacto-non-2-ulopyranosonate 9-phosphate. Phosphoenolpyruvate + D-Mannose 6-phosphate + H2O <=> 3-Deoxy-D-glycero-D-galacto-non-2-ulopyranosonate 9-phosphate + Orthophosphate (R11439, EC 2.5.1.132). Catalysed by sialic acid synthase: NANS.
- D-Mannose 1-phosphate <=> GDP-mannose. GTP + D-Mannose 1-phosphate <=> Diphosphate + GDP-mannose (R00885, EC 2.7.7.13). Catalysed by mannose-1-phosphate guanylyltransferase: Gmppb (126266858), Gmppa (126277998), 126315286.
- Ferricytochrome b5 => Ferrocytochrome b5. NADH + 2 Ferricytochrome b5 <=> NAD+ + 2 Ferrocytochrome b5 + H+ (R00100, EC 1.6.2.2). Catalysed by cytochrome-b5 reductase: 126281834.
- D-Glucose 1-phosphate <=> UDP-glucose. UTP + D-Glucose 1-phosphate <=> Diphosphate + UDP-glucose (R00289, EC 2.7.7.9). Catalysed by UTP--glucose-1-phosphate uridylyltransferase: 126284045, 126291591, 126299185, 126324744, 126335507.
- N-Acetyl-alpha-D-glucosamine 1-phosphate => UDP-N-acetyl-alpha-D-glucosamine. UTP + N-Acetyl-alpha-D-glucosamine 1-phosphate <=> Diphosphate + UDP-N-acetyl-alpha-D-glucosamine (R00416, EC 2.7.7.23). Catalysed by UDP-N-acetylglucosamine/UDP-N-acetylgalactosamine diphosphorylase: 126284970, mmy (126299078), 126325821.

Modules complete in this genome
- GDP-L-Fuc biosynthesis, GDP-Man => GDP-L-Fuc (M01016)
